Pentose and glucuronate interconversion in Chryseolinea serpens

Class: Carbohydrate metabolism. Proteins placed by automatic annotation (unreviewed entries).

Member: mannonate dehydratase (EC 4.2.1.8). Genes: uxuA (SAMN04488109_1250, A0A1M5LJJ3), uxuA (SAMN04488109_6120, A0A1M5WYA3)
  D-mannonate = 2-dehydro-3-deoxy-D-gluconate + H2O [RHEA:20097]
Member: glucuronate isomerase (EC 5.3.1.12). Genes: uxaC (SAMN04488109_1249, A0A1M5LLG1)
  aldehydo-D-galacturonate = keto-D-tagaturonate [RHEA:27702]
  D-glucuronate = D-fructuronate [RHEA:13049]
